Interferon Signaling

Organism: Xenopus tropicalis
Source: Reactome R-XTR-913531; GO: cytokine-mediated signaling pathway (GO:0019221)

Inferred computationally, by protein orthology, from the curated human pathway; names of forms and residue numbers follow that pathway's proteins.

PMID: 19059436, 15864272, 15607020, 14525967, 18929502

Parent pathway: Cytokine Signaling in Immune system
Sub-pathways:
- Antiviral mechanism by IFN-stimulated genes
- Interferon alpha/beta signaling
- Interferon gamma signaling

Participating genes (sub-pathways included) (68): 47205819, 4960, 7462, 7637, 8338, 8339, 8340, A0A803J6M0, actg1, casp1, cdk1, cenps, chuk, dhx9, dnajc3, dus2, eif2ak3, faap100, faap20, faap24, fanca, fancb, fancc, fance, fancf, fancg, fancl, fancm, fnta, fntb, furin, gbp1, gbp4, gbp6.2, gbp7, hspa2, hspa8, ifnar2.2, ikbkb, ikbkg, il10rb, ilf2, ilf3, irf9, jak1, jak2, kpna1, kpnb1, map2k6, mapk1, nck1, npm1, pggt1b, ppp2ca, ppp2cb, ppp2r1a, ppp2r1b, ppp2r5a, prkra, ptpn2, snca, sphk1, stat1, stat2, tp53, usp18, ybx1, ywhaq